EMBL GEMs Legionella birminghamensis CDC 1407 AL 14: Tyrosine metabolism
Organism: Legionella birminghamensis CDC 1407 AL 14
6 reactions and 4 genes.
The model file names no subsystems; reactions are grouped by the subsystem or pathway that their identifiers have in BiGG, VMH, KEGG or MetaCyc, so a group may be only a fragment of its pathway.

1. 4 Hydroxyphenylpyruvateoxygen oxidoreductase, EC 1.13.11.27
   3-(4-Hydroxyphenyl)pyruvate + O2 => CO2 + Homogentisate  (cytosol)
   Genes: WP_058524663.1

2. Homogentisateoxygen 1 2 oxidoreductase  decyclizing, EC 1.13.11.5
   O2 + Homogentisate => H+ + 4 Maleylacetoacetate  (cytosol)
   Genes: WP_058522855.1

3. Maleylacetoacetate isomerase, EC 5.2.1.2
   4 Maleylacetoacetate => 4 Fumarylacetoacetate  (cytosol)
   Genes: WP_058524665.1

4. Fumarylacetoacetase, EC 3.7.1.2
   H2O + 4 Fumarylacetoacetate => Acetoacetate + Fumarate + H+  (cytosol)

5. 5 carboxymethyl 2 hydroxymuconate delta isomerase, EC 5.3.3.10
   5-Carboxymethyl-2-hydroxymuconate => 5-Carboxy-2-oxohept-3-enedioate  (cytosol)

6. 2-hydroxyhepta-2,4-diene-1,7-dioate isomerase
   2-Hydroxyhepta-2-4-dienedioate <=> 2-Oxohept-3-ene-1,7-dioate  (cytosol)
   Genes: WP_058522623.1